farnesene biosynthesis

Organism: Zea mays B73
Source: MaizeGDB_E2P2_B73 E2P2 pathway table (computationally predicted pathway/genome database)

Identifier: PWY-5725
Pathway class: Generation of Precursor Metabolites and Energy; Sesquiterpenoid Biosynthesis
Linked pathways: (2E,6E)-farnesyl diphosphate -> trans, trans-farnesyl diphosphate biosynthesis
Evidence in the reference record: experimental
References: PMID 15918888

Summary (from the reference record of this pathway):
Farnesenes are a group of closely related sesquiterpenoids and occur as α- and β- isomers. The α-farnesene can exist in four isomeric forms, (E,E)-α-farnesene, (E,Z), (Z,Z), and (Z,E)-α-farnesene, of these, the most abundant one is (E,E)-alpha;-farnesene. (E,E)-α-farnesene is produced by a number of plant tissues in response to herbivory, wounding, pathogen and general defense [PMID 15896363] and it is emitted as an attractant in codling moth and is a sex pheromone in mice [PMID 1798765]. There is also evidence for differential levels of α-farnesene emissions from the flowers of various ecotypes of Arabidopsis, but it is unclear whether this is the E,E or E,Z form of the compound [PMID 15918888]. (E)-β-farnesene is regarded as an alarm pheromone of aphids and wild potato (S. barthaultii) releases this compound from its trichomes as a defense against aphids. This compound can also be detected in the set of volatiles emitted from Arabidopsis flowers [PMID 15918888]. Biosynthesis of (E,E)-α-farnesene has been extensively studied in apples as they result in a serious physiological condition called scald, affecting the commercial aspects of fruit storage and saleability [PMID 14740213]. Accumulation of (E,E)-α-farnesene is in the the epidermal and hypodermal cell layers of fruits, and high levels are reported in the epicuticular coating of scald-susceptible apples during the first weeks of storage [PMID 14740213]. Farnesenes are synthesized via the mevalonate pathway I through trans, trans-farnesyl diphosphate biosynthesis and the final rate limiting enzyme (farnesene synthase) converts (2E,6E)-farnesyl diphosphate into farnesene.

Reaction steps:
1. (2E,6E)-farnesyl diphosphate => (E,E)-α-farnesene + diphosphate (EC 4.2.3.46; RXN-8574)
   no enzyme is linked to this step in the database
2. (2E,6E)-farnesyl diphosphate => (E)-β-farnesene + diphosphate (EC 4.2.3.47; RXN-8422)
   enzyme: beta-farnesene synthase, encoded by Zm00001eb071080, Zm00001eb071090, Zm00001eb374210, Zm00001eb415160
3. (2E,6E)-farnesyl diphosphate => (Z,E)-α-farnesene + diphosphate (EC 4.2.3; RXN-8931)
   no enzyme is linked to this step in the database
   follows step 1

Genes (4): Zm00001eb071080, Zm00001eb071090, Zm00001eb374210, Zm00001eb415160
